# Cell wall organisation > pectin > rhamnogalacturonan I > biosynthesis

Organism: Durio zibethinus
Source: MapMan bin assignment (PLAZA 5.0)

Cell wall organisation > pectin > rhamnogalacturonan I > biosynthesis > rhamnosyltransferase (10):
Duzib068G1109 Duzib084G0852 Duzib133G1385 Duzib138G0774 Duzib205G1741 Duzib251G0152 Duzib251G0308 Duzib251G0348 Duzib268G0096 Duzib268G0465

Cell wall organisation > pectin > rhamnogalacturonan I > biosynthesis > 1,5-alpha-arabinosyltransferase (2):
Duzib052G0628, Duzib132G0786

Cell wall organisation > pectin > rhamnogalacturonan I > biosynthesis > beta-1,4-galactosyltransferase (3):
- Duzib093G2162
- Duzib248G0909
- Duzib128G0505

Identifier: 21.3.2.1
Parent bin: Cell wall organisation > pectin > rhamnogalacturonan I
Child terms with annotated genes: Cell wall organisation > pectin > rhamnogalacturonan I > biosynthesis > rhamnosyltransferase (10); Cell wall organisation > pectin > rhamnogalacturonan I > biosynthesis > 1,5-alpha-arabinosyltransferase (2); Cell wall organisation > pectin > rhamnogalacturonan I > biosynthesis > beta-1,4-galactosyltransferase (3)
